A KEGG organism pathway
Organism: Acinetobacter johnsonii (Prokaryotes > Bacteria > other Gammaproteobacteria > Acinetobacter)
Projected from a reference pathway through KEGG orthologs, so not all of it need apply to this organism.

## Reactions
- D-Mannose 6-phosphate <=> D-Mannose 1-phosphate (R01818, EC 5.4.2.8). Catalysed by phosphomannomutase: RZ95_16530; phosphomannomutase / phosphoglucomutase: RZ95_13390.
- D-Fructose 1,6-bisphosphate => D-Fructose 6-phosphate. D-Fructose 1,6-bisphosphate + H2O <=> D-Fructose 6-phosphate + Orthophosphate (R00762, EC 3.1.3.11). Catalysed by fructose-1,6-bisphosphatase I: RZ95_10945.
- D-Fructose 1,6-bisphosphate <=> D-Glyceraldehyde 3-phosphate. D-Fructose 1,6-bisphosphate <=> Glycerone phosphate + D-Glyceraldehyde 3-phosphate (R01068, EC 4.1.2.13). Catalysed by fructose-bisphosphate aldolase, class II: RZ95_07875.
- D-Glyceraldehyde 3-phosphate <=> Glycerone phosphate (R01015, EC 5.3.1.1). Catalysed by triosephosphate isomerase (TIM): RZ95_15335.
- D-Fructose 1-phosphate <=> Glycerone phosphate + D-Glyceraldehyde (R02568, EC 4.1.2.13). Catalysed by fructose-bisphosphate aldolase, class II: RZ95_07875.
- D-Fructose 1-phosphate => D-Fructose 1,6-bisphosphate. ATP + D-Fructose 1-phosphate <=> ADP + D-Fructose 1,6-bisphosphate (R13203, EC 2.7.1.56). Catalysed by 1-phosphofructokinase: RZ95_16470.
- D-Fructose => D-Fructose 1-phosphate. Protein N(pi)-phospho-L-histidine + D-Fructose <=> Protein histidine + D-Fructose 1-phosphate (R03232, EC 2.7.1.202). Catalysed by fructose PTS system EIIBC or EIIC component: RZ95_16465.

Name of this pathway: Fructose and mannose metabolism - Acinetobacter johnsonii
KEGG pathway ajo00051
Class: Metabolism > Carbohydrate metabolism
